Organism: Xanthomonas hortorum pv. vitians. Proteins placed by automatic annotation (unreviewed entries).

Member: aldose 1-epimerase (EC 5.1.3.3). Genes: mro (CFBP498_21560, A0A6V7D9C7)
  alpha-D-glucose = beta-D-glucose [RHEA:10264]

Pathway: hexose metabolism (carbohydrate metabolism) in Xanthomonas hortorum pv. vitians.
